molybdenum cofactor biosynthesis

Organism: Zea mays Il14H
Source: MaizeGDB_E2P2_Il14H E2P2 pathway table (computationally predicted pathway/genome database)
The source copy stores no step order; order and directions below are inferred from shared metabolites.

Identifier: PWY-6823
Pathway class: Molybdenum-Containing Cofactor Biosynthesis
Linked pathways: molybdopterin -> molybdenum cofactor biosynthesis
Evidence in the reference record: experimental

Summary (from the reference record of this pathway):
General Background The transition element molybdenum (Mo) has been long known as an essential micronutrient across the kingdoms of plants, animals, fungi and bacteria. However, molybdate itself is catalytically inactive and, with the exception of bacterial nitrogenase, needs to be activated through complexation by a special cofactor. There are several molybdenum cofactors, including molybdopterin (MPT), guanylyl molybdenum cofactor (MGD), cytidylyl molybdenum cofactor, or others [PMID 1587808]. The chemical nature and biosynthesis of molybdenum cofactors have been investigated in detail in bacteria [PMID 7836363, 8514783, 8514782, 1587808, 14761975] and plants [PMID 16669776, 16784786, 12147719, 16234918, 9421926]. All of the different cofactors are synthesized from molybdopterin (MPT). The variability of the molybdenum cofactors found in bacteria is achieved by the attachment of GMP, AMP, IMP, or CMP to the phosphate group of MPT. The MPT structure is conserved in all organisms and it has been demonstrated that its biosynthesis is preserved in bacteria and plants alike. It is produced from GTP via cyclic pyranopterin monophosphate (precursor Z) in two steps catalyzed by cyclic pyranopterin monophosphate synthase and molybdopterin synthase [PMID 7890743]. The small subunits of MPT synthases from different organisms (such as the bacterial MoaD protein) contain a double glycine motif at the C terminus. The free carboxylate group of the terminal glycine is activated by an accessory protein (MoeB in bacteria, MOCS3 in humans and Cnx5 in plants) to a carboxy-adenylate form, which is then sulfurylated by a sulfurase, resulting in a thiocarboxylate. Each small subunit in the complex donates the sulfur atom of the thiocarboxylate to cyclic pyranopterin monophosphate, resulting in formation of molybdopterin [PMID 11459846]. The insertion of Mo into molybdopterin, forming the biologically active prosthetic group, is catalyzed in eukaryotes by a multifunctional two-domain protein. The protein first activates molybdopterin to adenylyl-molybdopterin [PMID 15504727, 9341109, 11554796, 12590921, 10823911] and then inserts molybdate into the cofactor in a step that involves AMP cleavage [PMID 16636046, 15504727]. In a somewhat analogous manner, in Escherichia coli the MoeA protein mediates ligation of Mo to molybdopterin while the MogA protein enhances this process in an ATP-dependent manner [PMID 17198377]. The insertion of Mo coincides with the release of copper bound to the molybdopterin dithiolate sulfur [PMID 15306815] which seems to play a more stabilizing role of MPT-AMP than being actively involved in Mo insertion [PMID 16636046]. About This Pathway A difference between the prokaryotic and eukaryotic pathways occurs early in the pathway. In the bacterial pathway, the cysteine desulfurase (IscS) transfers a sulfur atom from L-cysteine directly to the small subunit of the MPT synthase, MoaD. In the eukaryotic pathway the sulfur from L-cysteine is first transferred to a cysteine desulfurylase (NFS1) [PMID 18650437], which transfers it to the sulfurylase domain of MOCS3. The latter transfers the sulfur to the small subunit of the molybdopterin synthase. Other differences between the two pathways are at the enzyme level. Some of the eukaryotic enzymes are fusion proteins with two functional domains, each catalyzing a different step in the pathway, while the bacterial proteins are single domain enzymes and catalyze only a single step.

Reaction steps:
1. a carboxy-adenylated [small subunit of molybdopterin synthase] + a [molybdopterin synthase sulfurtransferase]-S-sulfanyl-L-cysteine + a reduced two electron carrier => a thiocarboxylated [small subunit of molybdopterin synthase] + a [molybdopterin synthase sulfurtransferase]-L-cysteine + AMP + an oxidized electron carrier + H+ (EC 2.8.1.11; RXN-12473)
   enzyme: molybdopterin synthase sulfurtransferase, encoded by Zm00028ab075670, Zm00028ab194330, Zm00028ab385440
   follows step 5
2. S-adenosyl-L-methionine + GTP + a reduced two electron carrier => (8S)-3',8-cyclo-7,8-dihydroguanosine 5'-triphosphate + L-methionine + 5'-deoxyadenosine + an oxidized electron carrier + H+ (EC 4.1.99.22; RXN-8340)
   enzyme: GTP 3',8-cyclase, encoded by Zm00028ab081910, Zm00028ab251500
3. (8S)-3',8-cyclo-7,8-dihydroguanosine 5'-triphosphate => cyclic pyranopterin phosphate + diphosphate (EC 4.6.1.17; RXN-17809)
   enzyme: cyclic pyranopterin monophosphate synthase, encoded by Zm00028ab081910
4. cyclic pyranopterin phosphate + 2 thiocarboxylated [small subunit of molybdopterin synthase] + H2O => molybdopterin + 2 small subunit of molybdopterin synthase + 3 H+ (EC 2.8.1.12; RXN-8342)
   enzyme: molybdopterin synthase, encoded by Zm00028ab214150
   follows step 1
5. a small subunit of molybdopterin synthase + ATP + H+ => a carboxy-adenylated [small subunit of molybdopterin synthase] + diphosphate (EC 2.7.7.80; RXN-11361)
   enzyme: molybdopterin-synthase adenylyltransferase, encoded by Zm00028ab075670, Zm00028ab194330, Zm00028ab385440
6. adenylyl-molybdopterin + molybdate + H+ => MoO2-molybdopterin cofactor + AMP + H2O (EC 2.10.1.1; RXN-8348)
   enzyme: molybdopterin molybdotransferase, encoded by Zm00028ab068280, Zm00028ab445110

Genes (8): Zm00028ab075670, Zm00028ab194330, Zm00028ab385440, Zm00028ab081910, Zm00028ab251500, Zm00028ab214150, Zm00028ab068280, Zm00028ab445110
